A KEGG organism pathway
Organism: Pectobacterium versatile (Prokaryotes > Bacteria > Enterobacteria > Pectobacterium)
The steps and any description are KEGG's general ones. This genome's genes are matched to them by orthology.

Reaction sequence 1
Step 1: D-Glucose 1-phosphate => dTDP-glucose. dTTP + D-Glucose 1-phosphate <=> Diphosphate + dTDP-glucose (R02328, EC 2.7.7.24). Catalysed by glucose-1-phosphate thymidylyltransferase: rmlA (OA04_15050).
Step 2: dTDP-glucose => dTDP-4-oxo-6-deoxy-D-glucose. dTDP-glucose <=> dTDP-4-oxo-6-deoxy-D-glucose + H2O (R06513, EC 4.2.1.46). Catalysed by dTDP-glucose 4,6-dehydratase: rffG (OA04_42750).
Step 3: dTDP-4-oxo-6-deoxy-D-glucose <=> dTDP-4-dehydro-beta-L-rhamnose (R06514, EC 5.1.3.13). Catalysed by dTDP-4-dehydrorhamnose 3,5-epimerase: rfbC (OA04_15070).
Step 4: dTDP-4-dehydro-beta-L-rhamnose => dTDP-L-rhamnose. dTDP-L-rhamnose + NADP+ <=> dTDP-4-dehydro-beta-L-rhamnose + NADPH + H+ (R02777, EC 1.1.1.133). Catalysed by dTDP-4-dehydrorhamnose reductase: rfbD (OA04_15060).

Further reactions
* dTDP-6-deoxy-beta-L-talose <=> dTDP-L-rhamnose (R10279, EC 5.1.3.25). Catalysed by dTDP-L-rhamnose 4-epimerase: OA04_15140.

This pathway is Polyketide sugar unit biosynthesis - Pectobacterium versatile.
KEGG pathway pvz00523
Class: Metabolism > Metabolism of terpenoids and polyketides

Modules complete in this genome
* dTDP-L-Rha biosynthesis, Glc-1P => dTDP-L-Rha (M00793)
